One subsystem of EMBL GEMs Erythrobacter litoralis HTCC2594, a genome-scale metabolic model of Erythrobacter litoralis HTCC2594: 102 reactions and 26 genes.
The model file names no subsystems; reactions are grouped by the subsystem or pathway that their identifiers have in BiGG, VMH, KEGG or MetaCyc, so a group may be only a fragment of its pathway.

- 2-Acyl-sn-glycero-3-phosphoethanolamine (n-C14:0) [periplasm] → 2-Acyl-sn-glycero-3-phosphoethanolamine (n-C14:0) [cytosol]. 2-Acyl-sn-glycero-3-phosphoethanolamine (n-C14:0) transporter via facilitated diffusion (periplasm), no gene assigned.
- 2-Acyl-sn-glycero-3-phosphoethanolamine (n-C14:1) [periplasm] → 2-Acyl-sn-glycero-3-phosphoethanolamine (n-C14:1) [cytosol]. 2-Acyl-sn-glycero-3-phosphoethanolamine (n-C14:1) transporter via facilitated diffusion (periplasm), no gene assigned.
- 2-Acyl-sn-glycero-3-phosphoglycerol (n-C12:0) [periplasm] → 2-Acyl-sn-glycero-3-phosphoglycerol (n-C12:0) [cytosol]. 2-Acyl-sn-glycero-3-phosphoglycerol (n-C12:0) transporter via facilitated diffusion (periplasm), no gene assigned.
- 2-Acyl-sn-glycero-3-phosphoglycerol (n-C14:0) [periplasm] → 2-Acyl-sn-glycero-3-phosphoglycerol (n-C14:0) [cytosol]. 2-Acyl-sn-glycero-3-phosphoglycerol (n-C14:0) transporter via facilitated diffusion (periplasm), no gene assigned.
- 2-Acyl-sn-glycero-3-phosphoglycerol (n-C14:1) [periplasm] → 2-Acyl-sn-glycero-3-phosphoglycerol (n-C14:1) [cytosol]. 2-Acyl-sn-glycero-3-phosphoglycerol (n-C14:1) transporter via facilitated diffusion (periplasm), no gene assigned.
- 2-Acyl-sn-glycero-3-phosphoglycerol (n-C16:0) [periplasm] → 2-Acyl-sn-glycero-3-phosphoglycerol (n-C16:0) [cytosol]. 2-Acyl-sn-glycero-3-phosphoglycerol (n-C16:0) transporter via facilitated diffusion (periplasm), no gene assigned.
- 2-Acyl-sn-glycero-3-phosphoglycerol (n-C16:1) [periplasm] → 2-Acyl-sn-glycero-3-phosphoglycerol (n-C16:1) [cytosol]. 2-Acyl-sn-glycero-3-phosphoglycerol (n-C16:1) transporter via facilitated diffusion (periplasm), no gene assigned.
- 2-Acyl-sn-glycero-3-phosphoglycerol (n-C18:0) [periplasm] → 2-Acyl-sn-glycero-3-phosphoglycerol (n-C18:0) [cytosol]. 2-Acyl-sn-glycero-3-phosphoglycerol (n-C18:0) transporter via facilitated diffusion (periplasm), no gene assigned.
- 2-Acyl-sn-glycero-3-phosphoglycerol (n-C18:1) [periplasm] → 2-Acyl-sn-glycero-3-phosphoglycerol (n-C18:1) [cytosol]. 2-Acyl-sn-glycero-3-phosphoglycerol (n-C18:1) transporter via facilitated diffusion (periplasm), no gene assigned.
- H+ [periplasm] + 3-Methylbutanoic acid [periplasm] → H+ [cytosol] + 3-Methylbutanoic acid [cytosol]. H+/Isovalerate symport (periplasm), encoded by WP_011413859.1.
- Sodium [periplasm] + 3-Methylbutanoic acid [periplasm] → Sodium [cytosol] + 3-Methylbutanoic acid [cytosol]. Na+/Isovalerate symport (periplasm), encoded by WP_011413859.1.
- H+ [periplasm] + 4-Hydroxybenzaldehyde [periplasm] → H+ [cytosol] + 4-Hydroxybenzaldehyde [cytosol]. 4-hydroxybenzoaldehyde transport in via proton symport  (periplasm), no gene assigned.
- Acetate [periplasm] + H+ [periplasm] ⇌ Acetate [cytosol] + H+ [cytosol]. Acetate reversible transport via proton symport (periplasm), encoded by WP_011413859.1.
- Acetate [periplasm] + Sodium [periplasm] ⇌ Acetate [cytosol] + Sodium [cytosol]. Na+/Acetate symport (periplasm), encoded by WP_011413859.1.
- L-Asparagine [periplasm] + H+ [periplasm] ⇌ L-Asparagine [cytosol] + H+ [cytosol]. L-asparagine reversible transport via proton symport (periplasm), no gene assigned.
- L-Aspartate [periplasm] + H+ [periplasm] → L-Aspartate [cytosol] + H+ [cytosol]. L-aspartate transport in via proton symport (periplasm), encoded by WP_011414967.1 or WP_011415039.1.
- Butyrate (n-C4:0) [periplasm] + H+ [periplasm] ⇌ Butyrate (n-C4:0) [cytosol] + H+ [cytosol]. Butyrate transport via proton symport, reversible (periplasm), encoded by WP_011413859.1.
- Butyrate (n-C4:0) [periplasm] + Sodium [periplasm] → Butyrate (n-C4:0) [cytosol] + Sodium [cytosol]. Butyrate transport via sodium symport (periplasm), encoded by WP_011413859.1.
- Catechol [periplasm] ⇌ Catechol [cytosol]. Catechol transport via diffusion   periplasm, no gene assigned.
- Cadmium [cytosol] + H+ [periplasm] + Potassium [periplasm] → H+ [cytosol] + Potassium [cytosol] + Cadmium [periplasm]. Cadmium (Cd+2) transport out via proton antiport (periplasm), encoded by WP_010412661.1 and WP_010412677.1 and WP_010412683.1 and WP_011413836.1.
- Choline [periplasm] + H+ [periplasm] → Choline [cytosol] + H+ [cytosol]. Choline transport via proton symport (periplasm), encoded by WP_011413063.1.
- CO2 [periplasm] ⇌ CO2 [cytosol]. CO2 transporter via diffusion (periplasm), spontaneous (no gene).
- Co2+ [cytosol] + H+ [periplasm] + Potassium [periplasm] → H+ [cytosol] + Potassium [cytosol] + Co2+ [periplasm]. Cobalt transport out via proton antiporter (periplasm), encoded by WP_010412661.1 and WP_010412677.1 and WP_010412683.1 and WP_011413836.1.
- ATP [cytosol] + H2O [cytosol] + L-Carnitine [periplasm] → ADP [cytosol] + L-Carnitine [cytosol] + H+ [cytosol] + Phosphate [cytosol]. L-carnitine transport via ABC system (periplasm), no gene assigned.
- L-Carnitine [periplasm] + H+ [periplasm] ⇌ L-Carnitine [cytosol] + H+ [cytosol]. L-carnitine outward transport (H+ antiport), encoded by WP_011414146.1.
- ATP [cytosol] + H2O [cytosol] + D-Carnitine [periplasm] → ADP [cytosol] + D-Carnitine [cytosol] + H+ [cytosol] + Phosphate [cytosol]. D-carnitine transport via ABC system (periplasm), no gene assigned.
- D-Carnitine [periplasm] + H+ [periplasm] ⇌ D-Carnitine [cytosol] + H+ [cytosol]. D-carnitine outward transport (H+ antiport), encoded by WP_011414146.1.
- L-Cysteine [cytosol] → L-Cysteine [periplasm]. L-cysteine export via facilitated transport, encoded by WP_011414602.1.
- D-Alanine [periplasm] + H+ [periplasm] → D-Alanine [cytosol] + H+ [cytosol]. D-alanine transport in via proton symport (periplasm), no gene assigned.
- H+ [periplasm] + D Arabinose [cytosol] → H+ [cytosol] + D Arabinose [periplasm]. D-arabinose transport via proton antiport (periplasm), encoded by WP_011413599.1.
- Ethanol [periplasm] ⇌ Ethanol [cytosol]. Ethanol reversible transport via diffusion (periplasm), spontaneous (no gene).
- ATP [cytosol] + CoA [cytosol] + H+ [periplasm] + Isobutyrate [periplasm] → AMP [cytosol] + H+ [cytosol] + Diphosphate [cytosol] + Isobutyryl-CoA [cytosol]. Fatty-acid--CoA ligase (isobutanoate transport via vectoral Co-A coupling), encoded by WP_011414302.1.
- ATP [cytosol] + CoA [cytosol] + Butyrate (n-C4:0) [periplasm] + H+ [periplasm] → AMP [cytosol] + Butanoyl-CoA [cytosol] + H+ [cytosol] + Diphosphate [cytosol]. Fatty-acid--CoA ligase (butanoate transport via vectoral Co-A coupling), encoded by WP_011414302.1.
- ATP [cytosol] + CoA [cytosol] + H+ [periplasm] + 3-Methylbutanoic acid [periplasm] → AMP [cytosol] + H+ [cytosol] + Diphosphate [cytosol] + Isovaleryl-CoA [cytosol]. Fatty-acid--CoA ligase (isovalerate transport via vectoral Co-A coupling), encoded by WP_011414302.1.
- GTP [cytosol] + H2O [cytosol] + Fe3+ [periplasm] → Fe3+ [cytosol] + GDP [cytosol] + H+ [cytosol] + Phosphate [cytosol]. Iron (III) transport via ABC system (GTP) (periplasm), encoded by WP_011414091.1.
- Enterochelin [cytosol] + H+ [periplasm] → H+ [cytosol] + Enterochelin [periplasm]. Enterochelin transport (secretion), encoded by WP_011414109.1.
- Formamide [cytosol] ⇌ Formamide [periplasm]. Formamide transport, no gene assigned.
- D-Galacturonate [periplasm] + H+ [periplasm] ⇌ D-Galacturonate [cytosol] + H+ [cytosol]. D-galacturonate transport via proton symport, reversible (periplasm), encoded by WP_011413037.1.
- D-Glucuronate [periplasm] + H+ [periplasm] ⇌ D-Glucuronate [cytosol] + H+ [cytosol]. D-glucuronate transport via proton symport, reversible (periplasm), encoded by WP_011413037.1.
- L-Glutamate [periplasm] + H+ [periplasm] ⇌ L-Glutamate [cytosol] + H+ [cytosol]. L-glutamate transport via proton symport, reversible (periplasm), encoded by WP_011414967.1 or WP_011415039.1.
- ATP [cytosol] + H2O [cytosol] + Glycerol 3-phosphate [periplasm] → ADP [cytosol] + Glycerol 3-phosphate [cytosol] + H+ [cytosol] + Phosphate [cytosol]. Sn-Glycerol 3-phosphate transport via ABC system (periplasm) (EC 3.6.3.20), no gene assigned.
- Glycerol [cytosol] ⇌ Glycerol [periplasm]. Glycerol transport via channel (periplasm), spontaneous (no gene).
- ATP [cytosol] + Reduced glutathione [cytosol] + H2O [cytosol] → ADP [cytosol] + H+ [cytosol] + Phosphate [cytosol] + Reduced glutathione [periplasm]. Glutathione export via ABC system (cytoplasm to periplasm), encoded by WP_011413018.1.
- Guanine [periplasm] ⇌ Guanine [cytosol]. Guanine transport via diffusion (periplasm), no gene assigned.
- H2O [periplasm] ⇌ H2O [cytosol]. H2O transport via diffusion (periplasm), encoded by WP_041686113.1 (can also be spontaneous).
- H2 [periplasm] ⇌ H2 [cytosol]. Hydrogen transport diffusion (periplasm), spontaneous (no gene).
- H+ [periplasm] + Hexanoate (n-C6:0) [periplasm] ⇌ H+ [cytosol] + Hexanoate (n-C6:0) [cytosol]. Hexanoate transport via proton symport, reversible (periplasm), no gene assigned.
- Hypoxanthine [periplasm] ⇌ Hypoxanthine [cytosol]. Hypoxanthine transport (periplasm), no gene assigned.
- H+ [periplasm] + L-Isoleucine [periplasm] ⇌ H+ [cytosol] + L-Isoleucine [cytosol]. L-isoleucine reversible transport via proton symport (periplasm), no gene assigned.
- Myo-Inositol [periplasm] + Sodium [periplasm] → Myo-Inositol [cytosol] + Sodium [cytosol]. Na+/myo-inositol symporter (periplasm), encoded by WP_011413714.1.
- H+ [periplasm] + Melibiose [periplasm] → H+ [cytosol] + Melibiose [cytosol]. Melibiose transport in via symport (periplasm), encoded by WP_041685091.1.
- Methanol [periplasm] ⇌ Methanol [cytosol]. Methanol reversible transport via diffusion (periplasm), spontaneous (no gene).
- Nickel [cytosol] + H+ [periplasm] + Potassium [periplasm] → H+ [cytosol] + Potassium [cytosol] + Nickel [periplasm]. Nickel transport out via antiport (periplasm), encoded by WP_010412661.1 and WP_010412677.1 and WP_010412683.1 and WP_011413836.1.
- Formate [cytosol] + Oxalate [periplasm] ⇌ Oxalate [cytosol] + Formate [periplasm]. Oxalate:Formate antiporter (periplasm), no gene assigned.
- ATP [cytosol] + H2O [cytosol] + 1,2-didodecanoyl-sn-glycerol 3-phosphate [cytosol] → ADP [cytosol] + H+ [cytosol] + Phosphate [cytosol] + 1,2-didodecanoyl-sn-glycerol 3-phosphate [periplasm]. Phosphatidate transport via ABC system (n-C12:0, periplasm), encoded by WP_011415329.1.
- ATP [cytosol] + H2O [cytosol] + 1,2-ditetradecanoyl-sn-glycerol 3-phosphate [cytosol] → ADP [cytosol] + H+ [cytosol] + Phosphate [cytosol] + 1,2-ditetradecanoyl-sn-glycerol 3-phosphate [periplasm]. Phosphatidate transport via ABC system (n-C14:0, periplasm), encoded by WP_011415329.1.
- ATP [cytosol] + H2O [cytosol] + 1,2-ditetradec-7-enoyl-sn-glycerol 3-phosphate [cytosol] → ADP [cytosol] + H+ [cytosol] + Phosphate [cytosol] + 1,2-ditetradec-7-enoyl-sn-glycerol 3-phosphate [periplasm]. Phosphatidate transport via ABC system (n-C14:1, periplasm), encoded by WP_011415329.1.
- ATP [cytosol] + H2O [cytosol] + 1,2-dihexadecanoyl-sn-glycerol 3-phosphate [cytosol] → ADP [cytosol] + H+ [cytosol] + Phosphate [cytosol] + 1,2-dihexadecanoyl-sn-glycerol 3-phosphate [periplasm]. Phosphatidate transport via ABC system (n-C16:0, periplasm), encoded by WP_011415329.1.
- ATP [cytosol] + H2O [cytosol] + 1,2-dihexadec-9-enoyl-sn-glycerol 3-phosphate [cytosol] → ADP [cytosol] + H+ [cytosol] + Phosphate [cytosol] + 1,2-dihexadec-9-enoyl-sn-glycerol 3-phosphate [periplasm]. Phosphatidate transport via ABC system (n-C16:1, periplasm), encoded by WP_011415329.1.
- ATP [cytosol] + H2O [cytosol] + 1,2-dioctadecanoyl-sn-glycerol 3-phosphate [cytosol] → ADP [cytosol] + H+ [cytosol] + Phosphate [cytosol] + 1,2-dioctadecanoyl-sn-glycerol 3-phosphate [periplasm]. Phosphatidate transport via ABC system (n-C18:0, periplasm), encoded by WP_011415329.1.
- ATP [cytosol] + H2O [cytosol] + 1,2-dioctadec-11-enoyl-sn-glycerol 3-phosphate [cytosol] → ADP [cytosol] + H+ [cytosol] + Phosphate [cytosol] + 1,2-dioctadec-11-enoyl-sn-glycerol 3-phosphate [periplasm]. Phosphatidate transport via ABC system (n-C18:1, periplasm), encoded by WP_011415329.1.
- H+ [periplasm] + Phenylacetaldehyde [periplasm] ⇌ H+ [cytosol] + Phenylacetaldehyde [cytosol]. Phenylacetaldehyde reversible transport via proton symport (periplasm), no gene assigned.
- ATP [cytosol] + H2O [cytosol] + Phosphatidylethanolamine (didodecanoyl, n-C12:0) [cytosol] → ADP [cytosol] + H+ [cytosol] + Phosphate [cytosol] + Phosphatidylethanolamine (didodecanoyl, n-C12:0) [periplasm]. Phosphatidylethanolamine transport via ABC system (n-C12:0, periplasm), encoded by WP_011413018.1 or WP_011415329.1.
- ATP [cytosol] + H2O [cytosol] + Phosphatidylethanolamine (ditetradecanoyl, n-C14:0) [cytosol] → ADP [cytosol] + H+ [cytosol] + Phosphate [cytosol] + Phosphatidylethanolamine (ditetradecanoyl, n-C14:0) [periplasm]. Phosphatidylethanolamine transport via ABC system (n-C14:0, periplasm), encoded by WP_011415329.1.
- ATP [cytosol] + H2O [cytosol] + Phosphatidylethanolamine (ditetradec-7-enoyl, n-C14:1) [cytosol] → ADP [cytosol] + H+ [cytosol] + Phosphate [cytosol] + Phosphatidylethanolamine (ditetradec-7-enoyl, n-C14:1) [periplasm]. Phosphatidylethanolamine transport via ABC system (n-C14:1, periplasm), encoded by WP_011415329.1.
- ATP [cytosol] + H2O [cytosol] + Phosphatidylethanolamine (dihexadecanoyl, n-C16:0) [cytosol] → ADP [cytosol] + H+ [cytosol] + Phosphate [cytosol] + Phosphatidylethanolamine (dihexadecanoyl, n-C16:0) [periplasm]. Phosphatidylethanolamine transport via ABC system (n-C16:0, periplasm), encoded by WP_011413018.1 or WP_011415329.1.
- ATP [cytosol] + H2O [cytosol] + Phosphatidylethanolamine (dihexadec-9enoyl, n-C16:1) [cytosol] → ADP [cytosol] + H+ [cytosol] + Phosphate [cytosol] + Phosphatidylethanolamine (dihexadec-9enoyl, n-C16:1) [periplasm]. Phosphatidylethanolamine transport via ABC system (n-C16:1, periplasm), encoded by WP_011413018.1 or WP_011415329.1.
- ATP [cytosol] + H2O [cytosol] + Phosphatidylethanolamine (dioctadecanoyl, n-C18:0) [cytosol] → ADP [cytosol] + H+ [cytosol] + Phosphate [cytosol] + Phosphatidylethanolamine (dioctadecanoyl, n-C18:0) [periplasm]. Phosphatidylethanolamine transport via ABC system (n-C18:0, periplasm), encoded by WP_011413018.1 or WP_011415329.1.
- ATP [cytosol] + H2O [cytosol] + Phosphatidylethanolamine (dioctadec-11-enoyl, n-C18:1) [cytosol] → ADP [cytosol] + H+ [cytosol] + Phosphate [cytosol] + Phosphatidylethanolamine (dioctadec-11-enoyl, n-C18:1) [periplasm]. Phosphatidylethanolamine transport via ABC system (n-C18:1, periplasm), encoded by WP_011413018.1 or WP_011415329.1.
- ATP [cytosol] + H2O [cytosol] + Phosphatidylglycerol (didodecanoyl, n-C12:0) [cytosol] → ADP [cytosol] + H+ [cytosol] + Phosphate [cytosol] + Phosphatidylglycerol (didodecanoyl, n-C12:0) [periplasm]. Phosphatidylglycerol transport via ABC system (n-C12:0, periplasm), encoded by WP_011415329.1.
- ATP [cytosol] + H2O [cytosol] + Phosphatidylglycerol (ditetradecanoyl, n-C14:0) [cytosol] → ADP [cytosol] + H+ [cytosol] + Phosphate [cytosol] + Phosphatidylglycerol (ditetradecanoyl, n-C14:0) [periplasm]. Phosphatidylglycerol transport via ABC system (n-C14:0, periplasm), encoded by WP_011415329.1.
- ATP [cytosol] + H2O [cytosol] + Phosphatidylglycerol (ditetradec-7-enoyl, n-C14:1) [cytosol] → ADP [cytosol] + H+ [cytosol] + Phosphate [cytosol] + Phosphatidylglycerol (ditetradec-7-enoyl, n-C14:1) [periplasm]. Phosphatidylglycerol transport via ABC system (n-C14:1, periplasm), encoded by WP_011415329.1.
- ATP [cytosol] + H2O [cytosol] + Phosphatidylglycerol (dihexadecanoyl, n-C16:0) [cytosol] → ADP [cytosol] + H+ [cytosol] + Phosphate [cytosol] + Phosphatidylglycerol (dihexadecanoyl, n-C16:0) [periplasm]. Phosphatidylglycerol transport via ABC system (n-C16:0, periplasm), encoded by WP_011415329.1.
- ATP [cytosol] + H2O [cytosol] + Phosphatidylglycerol (dihexadec-9-enoyl, n-C16:1) [cytosol] → ADP [cytosol] + H+ [cytosol] + Phosphate [cytosol] + Phosphatidylglycerol (dihexadec-9-enoyl, n-C16:1) [periplasm]. Phosphatidylglycerol transport via ABC system (n-C16:1, periplasm), encoded by WP_011415329.1.
- ATP [cytosol] + H2O [cytosol] + Phosphatidylglycerol (dioctadecanoyl, n-C18:0) [cytosol] → ADP [cytosol] + H+ [cytosol] + Phosphate [cytosol] + Phosphatidylglycerol (dioctadecanoyl, n-C18:0) [periplasm]. Phosphatidylglycerol transport via ABC system (n-C18:0, periplasm), encoded by WP_011415329.1.
- ATP [cytosol] + H2O [cytosol] + Phosphatidylglycerol (dioctadec-11-enoyl, n-C18:1) [cytosol] → ADP [cytosol] + H+ [cytosol] + Phosphate [cytosol] + Phosphatidylglycerol (dioctadec-11-enoyl, n-C18:1) [periplasm]. Phosphatidylglycerol transport via ABC system (n-C18:1, periplasm), encoded by WP_011415329.1.
- ATP [cytosol] + H2O [cytosol] + Phosphatidylglycerophosphate (didodecanoyl, n-C12:0) [cytosol] → ADP [cytosol] + H+ [cytosol] + Phosphate [cytosol] + Phosphatidylglycerophosphate (didodecanoyl, n-C12:0) [periplasm]. Phosphatidylglycerophosphate transport via ABC system (n-C12:0, periplasm), encoded by WP_011413018.1 or WP_011415329.1.
- ATP [cytosol] + H2O [cytosol] + Phosphatidylglycerophosphate (ditetradecanoyl, n-C14:0) [cytosol] → ADP [cytosol] + H+ [cytosol] + Phosphate [cytosol] + Phosphatidylglycerophosphate (ditetradecanoyl, n-C14:0) [periplasm]. Phosphatidylglycerophosphate transport via ABC system (n-C14:0, periplasm), encoded by WP_011415329.1.
- ATP [cytosol] + H2O [cytosol] + Phosphatidylglycerophosphate (ditetradec-7-enoyl, n-C14:1) [cytosol] → ADP [cytosol] + H+ [cytosol] + Phosphate [cytosol] + Phosphatidylglycerophosphate (ditetradec-7-enoyl, n-C14:1) [periplasm]. Phosphatidylglycerophosphate transport via ABC system (n-C14:1, periplasm), encoded by WP_011415329.1.
- ATP [cytosol] + H2O [cytosol] + Phosphatidylglycerophosphate (dihexadecanoyl, n-C16:0) [cytosol] → ADP [cytosol] + H+ [cytosol] + Phosphate [cytosol] + Phosphatidylglycerophosphate (dihexadecanoyl, n-C16:0) [periplasm]. Phosphatidylglycerophosphate transport via ABC system (n-C16:0, periplasm), encoded by WP_011413018.1 or WP_011415329.1.
- ATP [cytosol] + H2O [cytosol] + Phosphatidylglycerophosphate (dihexadec-9-enoyl, n-C16:1) [cytosol] → ADP [cytosol] + H+ [cytosol] + Phosphate [cytosol] + Phosphatidylglycerophosphate (dihexadec-9-enoyl, n-C16:1) [periplasm]. Phosphatidylglycerophosphate transport via ABC system (n-C16:1, periplasm), encoded by WP_011413018.1 or WP_011415329.1.
- ATP [cytosol] + H2O [cytosol] + Phosphatidylglycerophosphate (dioctadecanoyl, n-C18:0) [cytosol] → ADP [cytosol] + H+ [cytosol] + Phosphate [cytosol] + Phosphatidylglycerophosphate (dioctadecanoyl, n-C18:0) [periplasm]. Phosphatidylglycerophosphate transport via ABC system (n-C18:0, periplasm), encoded by WP_011413018.1 or WP_011415329.1.
- ATP [cytosol] + H2O [cytosol] + Phosphatidylglycerophosphate (dioctadec-11-enoyl, n-C18:1) [cytosol] → ADP [cytosol] + H+ [cytosol] + Phosphate [cytosol] + Phosphatidylglycerophosphate (dioctadec-11-enoyl, n-C18:1) [periplasm]. Phosphatidylglycerophosphate transport via ABC system (n-C18:1, periplasm), encoded by WP_011413018.1 or WP_011415329.1.
- H2O [cytosol] + Diphosphate [cytosol] → 2 Phosphate [cytosol] + H+ [periplasm]. Inorganic diphosphatase (one proton translocation) (periplasm) (EC 3.6.1.1), encoded by WP_011413482.1.
- H+ [periplasm] + Propionate (n-C3:0) [periplasm] → H+ [cytosol] + Propionate (n-C3:0) [cytosol]. H+/Propionate symporter (periplasm), encoded by WP_011413859.1.
- Sodium [periplasm] + Propionate (n-C3:0) [periplasm] → Sodium [cytosol] + Propionate (n-C3:0) [cytosol]. Na+/Propionate symporter (periplasm), encoded by WP_011413859.1 or WP_041685908.1.
- ATP [cytosol] + H2O [cytosol] + L-Prolinylglycine [periplasm] → ADP [cytosol] + H+ [cytosol] + Phosphate [cytosol] + L-Prolinylglycine [cytosol]. L-Prolinylglycine (Pro-Gly) transport via ABC system (periplasm), no gene assigned.
- H+ [periplasm] + L-Proline [periplasm] ⇌ H+ [cytosol] + L-Proline [cytosol]. L-proline reversible transport via proton symport (periplasm), encoded by WP_011414146.1.
- Sodium [periplasm] + L-Proline [periplasm] → Sodium [cytosol] + L-Proline [cytosol]. Na+/Proline-L symporter (periplasm), encoded by WP_041685908.1.
- H+ [periplasm] + Pyruvate [periplasm] ⇌ H+ [cytosol] + Pyruvate [cytosol]. Pyruvate reversible transport via proton symport (periplasm), encoded by WP_011413859.1.
- Sodium [periplasm] + Pyruvate [periplasm] → Sodium [cytosol] + Pyruvate [cytosol]. Pyruvate transport via sodium symport, encoded by WP_011413859.1.
- ATP [cytosol] + H2O [cytosol] + Taurine [periplasm] → ADP [cytosol] + H+ [cytosol] + Phosphate [cytosol] + Taurine [cytosol]. Taurine transport via ABC system (periplasm) (EC 3.6.3.36), no gene assigned.
- Toluene [periplasm] ⇌ Toluene [cytosol]. Toluene transport via diffusion, no gene assigned.
- H+ [periplasm] + Uridine [periplasm] ⇌ H+ [cytosol] + Uridine [cytosol]. Uridine transport in via proton symport (periplasm), no gene assigned.
- H+ [periplasm] + L-Valine [periplasm] ⇌ H+ [cytosol] + L-Valine [cytosol]. L-valine reversible transport via proton symport (periplasm), no gene assigned.
- Zinc [cytosol] + H+ [periplasm] + Potassium [periplasm] → H+ [cytosol] + Potassium [cytosol] + Zinc [periplasm]. Zinc transport out via antiport (periplasm), encoded by WP_010412661.1 and WP_010412677.1 and WP_010412683.1 and WP_011413836.1.
- GTP [cytosol] + H2O [cytosol] + Fe2+ [periplasm] → Fe2+ [cytosol] + GDP [cytosol] + H+ [cytosol] + Phosphate [cytosol]. Iron (II) transport via ABC system (GTP) (periplasm), encoded by WP_011414091.1.
- Fe2+ [cytosol] + H+ [periplasm] + Potassium [periplasm] → H+ [cytosol] + Potassium [cytosol] + Fe2+ [periplasm]. Iron(II) transport out via antiport (periplasm), encoded by WP_010412661.1 and WP_010412677.1 and WP_010412683.1 and WP_011413836.1.
- H+ [cytosol] + Indole [cytosol] → H+ [periplasm] + Indole [periplasm]. Indole transport via proton symport, irreversible (periplasm), encoded by (WP_011415612.1 and WP_041686130.1) or (WP_011415497.1 and WP_011415612.1 and WP_041686130.1).
- H+ [periplasm] + Indole [periplasm] ⇌ H+ [cytosol] + Indole [cytosol]. Indole transport via proton symport, reversible (periplasm), no gene assigned.
- L-Threonine [cytosol] + H+ [periplasm] → H+ [cytosol] + L-Threonine [periplasm]. L-threonine efflux transport via proton antiport (periplasm), encoded by WP_011413056.1.
- H+ [periplasm] + L-Threonine [periplasm] ⇌ H+ [cytosol] + L-Threonine [cytosol]. L-threonine reversible transport via proton symport (periplasm), no gene assigned.

Subsystem: Transport, Inner Membrane